Organism: Manihot esculenta
Source: MapMan bin assignment (MapMan store resource 540)

Genes assigned to this bin (11):
LOC110600340 LOC110605878 LOC110610338 LOC110610719 LOC110613108 LOC110613740 LOC110618540 LOC110625092 LOC110625857 LOC110630100 manes.02g191000

MapMan bin: Solute transport > carrier-mediated transport > DMT superfamily > solute transporter (NIPA)
Identifier: 24.2.1.4
Parent bin: Solute transport > carrier-mediated transport > DMT superfamily
